A KEGG organism pathway
Organism: Serratia entomophila (Prokaryotes > Bacteria > Enterobacteria > Serratia)
The steps and any description are KEGG's general ones. This genome's genes are matched to them by orthology.
Only part of this genome's gene assignments is listed here.

Reactions
- L-Arginine <=> D-Arginine (R00567, EC 5.1.1.10). Catalysed by amino-acid racemase: KHA73_17235.
- L-Alanine <=> D-Alanine (R00401, EC 5.1.1.1). Catalysed by alanine racemase: dadX (KHA73_13540), alr (KHA73_21525).
- L-Glutamine <=> D-Glutamine (R00579, EC 5.1.1.10). Catalysed by amino-acid racemase: KHA73_17235.
- D-Glutamine => D-Glutamate. D-Glutamine + H2O <=> D-Glutamate + Ammonia (R01579, EC 3.5.1.2). Catalysed by glutaminase: glsB (KHA73_20265).
- D-Glutamate => UDP-N-acetylmuramoyl-L-alanyl-D-glutamate. ATP + UDP-N-acetylmuramoyl-L-alanine + D-Glutamate <=> ADP + Orthophosphate + UDP-N-acetylmuramoyl-L-alanyl-D-glutamate (R02783, EC 6.3.2.9). Catalysed by UDP-N-acetylmuramoylalanine--D-glutamate ligase: murD (KHA73_03340).
- N-Acetyl-D-glutamate <=> N-Acetyl-L-glutamate (R13097, EC 5.1.1.25). Catalysed by L-Ala-D/L-Glu epimerase / N-acetyl-D-glutamate racemase: ycjG (KHA73_12905).
- L-Glutamate <=> D-Glutamate (R00260, EC 5.1.1.3). Catalysed by glutamate racemase: murI (KHA73_23855).
- L-Serine <=> D-Serine (R00589, EC 5.1.1.10). Catalysed by amino-acid racemase: KHA73_17235.
- L-Ornithine <=> D-Ornithine (R00672, EC 5.1.1.10). Catalysed by amino-acid racemase: KHA73_17235.
- L-Cysteine <=> D-Cysteine (R00903, EC 5.1.1.10). Catalysed by amino-acid racemase: KHA73_17235.
- D-Cysteine => Pyruvate. D-Cysteine + H2O <=> Hydrogen sulfide + Ammonia + Pyruvate (R01874, EC 4.4.1.15). Catalysed by D-cysteine desulfhydrase: KHA73_14390.
- LL-2,6-Diaminoheptanedioate <=> meso-2,6-Diaminoheptanedioate (R02735, EC 5.1.1.7). Catalysed by diaminopimelate epimerase: dapF (KHA73_22410).
- meso-2,6-Diaminoheptanedioate => L-Lysine. meso-2,6-Diaminoheptanedioate <=> L-Lysine + CO2 (R00451, EC 4.1.1.20). Catalysed by diaminopimelate decarboxylase: lysA (KHA73_19265).
- L-Lysine <=> D-Lysine (R00460, EC 5.1.1.10). Catalysed by amino-acid racemase: KHA73_17235.

Name of this pathway: D-Amino acid metabolism - Serratia entomophila
KEGG pathway senp00470
Class: Metabolism > Metabolism of other amino acids
